GMP biosynthesis in Candidatus Entotheonella factor

Class: Purine metabolism. Proteins placed by automatic annotation (unreviewed entries).

Other members. Genes: ETSY1_19225 (W4LKU5)
